Cholesterol metabolism in Serratia fonticola RB 25
Subsystem of AGORA2 Serratia fonticola RB 25, a genome-scale metabolic model of Serratia fonticola RB 25, version 2.01. It holds 3 reactions and 2 genes.

1. Dimethylallyltranstransferase (DMATT), EC 2.5.1.1
   Dimethylallyl diphosphate + Isopentenyl diphosphate -> Geranyl diphosphate + Diphosphate  (cytosol)
   Genes: unknown genes and g.214943.CDS.3246 and unknown gene

2. Geranyltranstransferase (GRTT), EC 2.5.1.10
   Geranyl diphosphate + Isopentenyl diphosphate -> Farnesyl diphosphate + Diphosphate  (cytosol)
   Genes: unknown genes and g.214943.CDS.3246 and unknown gene

3. (S)-2,3-epoxysqualene synthase (SSQEPXS), EC 5.4.99.7
   lanosterol -> (S)-2,3-epoxysqualene  (cytosol)
   Genes: g.214943.CDS.866

Genes: g.214943.CDS.3246, g.214943.CDS.866